AGORA2 Clostridium sphenoides JCM 1415: Vitamin B6 metabolism
Organism: Clostridium sphenoides JCM 1415
11 reactions and 7 genes.

1. Erythrose 4-phosphate dehydrogenase, EC 1.2.1.72
   D-Erythrose 4-phosphate + H2O + NAD+ <-> 4-Phospho-D-erythronate + 2 H+ + NADH  (cytosol)
   Genes: BMX69_RS23825

2. Pyridoxine biosynthesis glutamine amidotransferase, EC 2.4.2.-
   Glyceraldehyde 3-phosphate + L-glutamine + D-ribulose 5-phosphate(2-) -> L-glutamate + 3 H2O + H+ + phosphate + Pyridoxal 5-phosphate  (cytosol)

3. O-Phospho-4-hydroxy-L-threonine:2-oxoglutarate aminotransferase, EC 2.6.1.52
   L-glutamate + 2-Oxo-3-hydroxy-4-phosphobutanoate <-> 2-Oxoglutarate + O-Phospho-4-hydroxy-L-threonine  (cytosol)
   Genes: BMX69_RS23215

4. 4-Hydroxy-L-threonine synthase, EC 4.2.3.1
   H2O + O-Phospho-4-hydroxy-L-threonine -> 4-Hydroxy-L-threonine + phosphate  (cytosol)
   Genes: BMX69_RS22305

5. NAD-dependent threonine 4-phosphate dehydrogenase, EC 1.1.1.262
   NAD+ + O-Phospho-4-hydroxy-L-threonine <-> 2-Amino-3-oxo-4-phosphonooxybutyrate + H+ + NADH  (cytosol)
   Genes: BMX69_RS12015

6. Pyridoxamine Kinase, EC 2.7.1.35
   ATP + Pyridoxamine -> ADP + H+ + Pyridoxamine 5-phosphate  (cytosol)
   Genes: BMX69_RS08200

7. Pyridoxamine 5-Phosphate Oxidase, EC 1.4.3.5
   H2O + O2 + Pyridoxamine 5-phosphate -> Hydrogen peroxide + Ammonium + Pyridoxal 5-phosphate  (cytosol)
   Genes: BMX69_RS11405 or BMX69_RS17175

8. Pyridoxal Kinase, EC 2.7.1.35
   ATP + Pyridoxal -> ADP + H+ + Pyridoxal 5-phosphate  (cytosol)
   Genes: BMX69_RS08200

9. Pyridoxine Kinase, EC 2.7.1.35
   ATP + Pyridoxine -> ADP + H+ + Pyridoxine 5-phosphate  (cytosol)
   Genes: BMX69_RS08200

10. Pyridoxine 5-Phosphate Oxidase, EC 1.4.3.5
   O2 + Pyridoxine 5-phosphate -> Hydrogen peroxide + Pyridoxal 5-phosphate  (cytosol)
   Genes: BMX69_RS11405 or BMX69_RS17175

11. pyridoxine 5-phosphate oxidase (anaerboic, EC 1.4.3.5
   NAD+ + Pyridoxine 5-phosphate -> H+ + NADH + Pyridoxal 5-phosphate  (cytosol)